DTDP-L-rhamnose biosynthesis in Agromyces mariniharenae

Class: Carbohydrate biosynthesis. Proteins placed by automatic annotation (unreviewed entries).

Other members. Genes: rfbD (FYC51_01845, A0A5S4V081)
